Organism: Chara braunii
Source: MapMan bin assignment (PLAZA 5.0)

Genes assigned to this bin (1):
- CBR_g46429

MapMan bin: Cell cycle organisation > cell cycle control > cyclin-dependent regulation > cyclin activities > cyclin (CYCP)
Identifier: 13.1.1.1.7
Parent bin: Cell cycle organisation > cell cycle control > cyclin-dependent regulation > cyclin activities
